A KEGG organism pathway
Organism: Pseudomonas cucumis (Prokaryotes > Bacteria > other Gammaproteobacteria > Pseudomonas)
The steps and any description are KEGG's general ones. This genome's genes are matched to them by orthology.
Only part of this genome's gene assignments is listed here.

## Reactions
- Phosphonoacetaldehyde => Acetaldehyde. Phosphonoacetaldehyde + H2O <=> Acetaldehyde + Orthophosphate (R00747, EC 3.11.1.1). Catalysed by phosphonoacetaldehyde hydrolase: PSH97_18735.
- 2-Aminoethylphosphonate => Phosphonoacetaldehyde. 2-Aminoethylphosphonate + Pyruvate <=> Phosphonoacetaldehyde + L-Alanine (R04152, EC 2.6.1.37). Catalysed by 2-aminoethylphosphonate-pyruvate transaminase: PSH97_18730.
- N-Monomethyl-2-aminoethylphosphonate => Phosphonoacetaldehyde. N-Monomethyl-2-aminoethylphosphonate + Oxygen + H2O <=> Phosphonoacetaldehyde + Methylamine + Hydrogen peroxide (R13384, EC 1.5.3.27). Catalysed by 2-(methylaminoethyl)phosphonate oxidase: PSH97_26565.
- 2-Aminoethylphosphonate => (2-Amino-1-hydroxyethyl)phosphonate. 2-Aminoethylphosphonate + 2-Oxoglutarate + Oxygen <=> (2-Amino-1-hydroxyethyl)phosphonate + Succinate + CO2 (R10724, EC 1.14.11.46). Catalysed by 2-aminoethylphosphonate dioxygenase: PSH97_03870.
- (2-Amino-1-hydroxyethyl)phosphonate => Glycine. (2-Amino-1-hydroxyethyl)phosphonate + Oxygen <=> Glycine + Orthophosphate (R10722, EC 1.13.11.78). Catalysed by 2-amino-1-hydroxyethylphosphonate dioxygenase (glycine-forming): PSH97_26560.
- 2-Aminoethylphosphonate => Phosphonoacetaldehyde. 2-Aminoethylphosphonate + Oxygen + H2O <=> Phosphonoacetaldehyde + Ammonia + Hydrogen peroxide (R13389, EC 1.5.3.27). Catalysed by 2-(methylaminoethyl)phosphonate oxidase: PSH97_26565.

Name of this pathway: Phosphonate and phosphinate metabolism - Pseudomonas cucumis
KEGG pathway pcuc00440
Class: Metabolism > Metabolism of other amino acids

Natural products containing carbon-phosphorous bonds, so-called C-P compounds, are derivatives of phosphonate and phosphinate with substitution of alkyl group for hydrogen of phosphorus-hydrogen bonds. C-P compounds have been found in many organisms, but only protists and bacteria, mostly Actinobacteria, have biosynthetic capacity. A common reaction in the biosynthetic pathway is C-P bond forming reaction from phosphoenolpyruvate (PEP) to phosphonopyruvate (PnPy) catalyzed by PEP phosphomutase. 2-Aminoethylphosphonate (AEP) is the most abundant C-P compound in the natural world. AEP derivatives include phosphonoprotein, phosphonoglycan, and phosphonolipid. Other known C-P compounds are bioactive substances used in medicine (antibiotics) and agriculture (herbicide) such as fosfomycin, FR-33289, rhizocticin, and bialaphos.
